RNA degradation - Clostridium tyrobutyricum
KEGG pathway ctyk03018
Organism: Clostridium tyrobutyricum (Prokaryotes > Bacteria > Clostridia > Clostridium)
Genes are placed on KEGG's reference pathway by orthology. The organism may not use every step.
Class: Genetic Information Processing > Folding, sorting and degradation

Genes
- eno (CTK_C02290): enolase [K01689; EC 4.2.1.11]
- pnp (CTK_C17730): polyribonucleotide nucleotidyltransferase [K00962; EC 2.7.7.8]
- CTK_C13630: DNA/RNA helicase, superfamily II [K11927; EC 5.6.2.7]
- rnr (CTK_C02370): ribonuclease R [K12573; EC 3.1.13.1]
- cshA (CTK_C25450): DEAD-box ATP-dependent RNA helicase CshA [K05592; EC 5.6.2.7]
- deaD (CTK_C27310): DEAD/DEAH box helicase [K05592; EC 5.6.2.7]
- recQ (CTK_C12770): ATP-dependent DNA helicase RecQ [K03654; EC 5.6.2.4]
- rho (CTK_C01300): transcription termination factor Rho [K03628]
- CTK_C17640: ribonuclease Y [K18682; EC 3.1.-.-]
- rnjA (CTK_C18860): ribonuclease J1 [K12574; EC 3.1.-.-]
- pfkA (CTK_C27660): ATP-dependent 6-phosphofructokinase [K00850; EC 2.7.1.11]
- CTK_C07630: 6-phosphofructokinase [K00850; EC 2.7.1.11]
- dnaK (CTK_C24230): chaperone protein DnaK [K04043]
- groEL (CTK_C26260): 60 kDa chaperonin [K04077; EC 5.6.1.7]
- hfq (CTK_C15470): host factor I protein Hfq [K03666]
- ppk (CTK_C01950): polyphosphate kinase [K00937; EC 2.7.4.1]
- CTK_C00650: poly(A) polymerase [K00970; EC 2.7.7.19]
